A KEGG organism pathway
Organism: Vibrio syngnathi (Prokaryotes > Bacteria > other Gammaproteobacteria > Vibrio)
The steps and any description are KEGG's general ones. This genome's genes are matched to them by orthology.

Genes
- K08M4_24650: NUDIX domain-containing protein [K08311; EC 3.6.1.-]
- rne (K08M4_10140): Ribonuclease E [K08300; EC 3.1.26.12]
- K08M4_00570: ATP-dependent DNA helicase RecQ [K03732; EC 5.6.2.7]
- eno (K08M4_04950): Enolase [K01689; EC 4.2.1.11]
- pnp (K08M4_06240): Polyribonucleotide nucleotidyltransferase [K00962; EC 2.7.7.8]
- K08M4_32990: ATP-dependent DNA helicase RecQ [K11927; EC 5.6.2.7]
- K08M4_35280: ATP-dependent DNA helicase RecQ [K11927; EC 5.6.2.7]
- K08M4_37510: ATP-dependent DNA helicase RecQ [K11927; EC 5.6.2.7]
- K08M4_37710: ATP-dependent DNA helicase RecQ [K11927; EC 5.6.2.7]
- K08M4_40570: ATP-dependent DNA helicase RecQ [K11927; EC 5.6.2.7]
- rnr (K08M4_26950): Ribonuclease R [K12573; EC 3.1.13.1]
- K08M4_40380: ATP-dependent DNA helicase RecQ [K05592; EC 5.6.2.7]
- K08M4_00530: ATP-dependent DNA helicase RecQ [K03654; EC 5.6.2.4]
- K08M4_22940: ATP-dependent DNA helicase RecQ [K03654; EC 5.6.2.4]
- K08M4_00590: hypothetical protein [K03628]
- pfkA (K08M4_02100): 6-phosphofructokinase isozyme 1 [K00850; EC 2.7.1.11]
- dnaK_3 (K08M4_23430): Chaperone protein DnaK [K04043]
- groL (K08M4_27410): 60 kDa chaperonin [K04077; EC 5.6.1.7]
- hfq (K08M4_27030): RNA-binding protein Hfq [K03666]
- ppk (K08M4_24100): Polyphosphate kinase [K00937; EC 2.7.4.1]
- pcnB (K08M4_05710): Poly(A) polymerase I precursor [K00970; EC 2.7.7.19]

The pathway described above: RNA degradation - Vibrio syngnathi
KEGG pathway vsy03018
Class: Genetic Information Processing > Folding, sorting and degradation

The correct processing, quality control and turnover of cellular RNA molecules are critical to many aspects in the expression of genetic information. In eukaryotes, two major pathways of mRNA decay exist and both pathways are initiated by poly(A) shortening of the mRNA. In the 5' to 3' pathway, this is followed by decapping which then permits the 5' to 3' exonucleolytic degradation of transcripts. In the 3' to 5' pathway, the exosome, a large multisubunit complex, plays a key role. The exosome exists in archaeal cells, too. In bacteria, endoribonuclease E, a key enzyme involved in RNA decay and processing, organizes a protein complex called degradosome. RNase E or R interacts with the phosphate-dependent exoribonuclease polynucleotide phosphorylase, DEAD-box helicases, and additional factors in the RNA-degrading complex.
